TBC1D10A: predicted functional interactions
Reactome functional interaction network. Organism: Homo sapiens.

- TBC1D10A has a predicted functional interaction (classifier score) with TBC1D10B (0.89).